Pathway: Ethylbenzene degradation - Rhizobiales bacterium NRL2
KEGG pathway rbm00642
Organism: Rhizobiales bacterium NRL2 (Prokaryotes > Bacteria > Alphaproteobacteria > unclassified Rhizobiales)
Genes are placed on KEGG's reference pathway by orthology. The organism may not use every step.
Class: Metabolism > Xenobiotics biodegradation and metabolism

Reactions:
Ethylbenzene => Styrene. Ethylbenzene <=> Styrene + 2 H+ (R05424, EC 1.14.12.12). Catalysed by naphthalene 1,2-dioxygenase ferredoxin reductase component: TEF_01260.
Ethylbenzene => (S)-1-Phenylethanol. Ethylbenzene + Oxygen + NADH + H+ <=> (S)-1-Phenylethanol + NAD+ + H2O (R05425, EC 1.14.12.12). Catalysed by naphthalene 1,2-dioxygenase ferredoxin reductase component: TEF_01260.
Acetophenone => 2-Hydroxyacetophenone. 2 Acetophenone + Oxygen <=> 2 2-Hydroxyacetophenone (R05427, EC 1.14.12.12). Catalysed by naphthalene 1,2-dioxygenase ferredoxin reductase component: TEF_01260.
Benzoylacetyl-CoA => Acetyl-CoA + Benzoyl-CoA. Benzoylacetyl-CoA + CoA <=> Benzoyl-CoA + Acetyl-CoA (R05506, EC 2.3.1.16). Catalysed by acetyl-CoA acyltransferase: TEF_00975.
(S)-1-Phenylethanol => Acetophenone. (S)-1-Phenylethanol + Oxygen + NADH + H+ <=> Acetophenone + NAD+ + 2 H2O (R05426, EC 1.14.12.12). Catalysed by naphthalene 1,2-dioxygenase ferredoxin reductase component: TEF_01260.
